Glycine biosynthesis in Candidatus Phytoplasma pini

Class: Amino-acid biosynthesis. Proteins placed by automatic annotation (unreviewed entries).

Sub-pathway: glycine from L-serine
Step 1 of 1: glycine hydroxymethyltransferase (EC 2.1.2.1). Genes: glyA (MDPP_001544, A0A559KJ66)
  (6R)-5,10-methylene-5,6,7,8-tetrahydrofolate + glycine + H2O = (6S)-5,6,7,8-tetrahydrofolate + L-serine [RHEA:15481]
